L-arginine biosynthesis in Methylobacterium durans

Class: Amino-acid biosynthesis. Proteins placed by automatic annotation (unreviewed entries).

Sub-pathway: N(2)-acetyl-L-ornithine from L-glutamate
Step 1 of 4: amino-acid N-acetyltransferase (EC 2.3.1.1); glutamate N-acetyltransferase (EC 2.3.1.35). Genes: argJ (DK389_12115, A0A2U8W4V2)
  L-glutamate + acetyl-CoA = N-acetyl-L-glutamate + CoA + H(+) [RHEA:24292]
  N(2)-acetyl-L-ornithine + L-glutamate = N-acetyl-L-glutamate + L-ornithine [RHEA:15349]
Step 2 of 4: acetylglutamate kinase (EC 2.7.2.8). Genes: argB (DK389_18420, A0A2U8W7N4)
  N-acetyl-L-glutamate + ATP = N-acetyl-L-glutamyl 5-phosphate + ADP [RHEA:14629]
Step 3 of 4: N-acetyl-gamma-glutamyl-phosphate reductase (EC 1.2.1.38). Genes: argC (DK389_19510, A0A2U8WA04)
  N-acetyl-L-glutamate 5-semialdehyde + phosphate + NADP(+) = N-acetyl-L-glutamyl 5-phosphate + NADPH + H(+) [RHEA:21588]
Step 4 of 4: acetylornithine transaminase (EC 2.6.1.11). Genes: argD (DK389_29840, A0A2U8WCN3)
  N(2)-acetyl-L-ornithine + 2-oxoglutarate = N-acetyl-L-glutamate 5-semialdehyde + L-glutamate [RHEA:18049]

Sub-pathway: carbamoyl phosphate from bicarbonate
Step 1 of 1: carbamoyl-phosphate synthase (glutamine-hydrolyzing) (EC 6.3.5.5). Genes: carA (DK389_17505, A0A2U8W8L4)
  hydrogencarbonate + L-glutamine + 2 ATP + H2O = carbamoyl phosphate + L-glutamate + 2 ADP + phosphate + 2 H(+) [RHEA:18633]
  L-glutamine + H2O = L-glutamate + NH4(+) [RHEA:15889]
Step 1 of 1: carbamoyl-phosphate synthase (glutamine-hydrolyzing) (EC 6.3.5.5); carbamoyl-phosphate synthase (ammonia) (EC 6.3.4.16). Genes: carB (DK389_17495, A0A2U8W9F1)
  hydrogencarbonate + L-glutamine + 2 ATP + H2O = carbamoyl phosphate + L-glutamate + 2 ADP + phosphate + 2 H(+) [RHEA:18633]
  hydrogencarbonate + NH4(+) + 2 ATP = carbamoyl phosphate + 2 ADP + phosphate + 2 H(+) [RHEA:18029]

Sub-pathway: L-arginine from L-ornithine and carbamoyl phosphate
Step 2 of 3: argininosuccinate synthase (EC 6.3.4.5). Genes: argG (DK389_00880, A0A2U8W1Q9)
  L-citrulline + L-aspartate + ATP = 2-(N(omega)-L-arginino)succinate + AMP + diphosphate + H(+) [RHEA:10932]
Step 3 of 3: argininosuccinate lyase (EC 4.3.2.1). Genes: argH (DK389_09990, A0A2U8W414)
  2-(N(omega)-L-arginino)succinate = fumarate + L-arginine [RHEA:24020]
